Aliivibrio_sp__A24_bc68__testmultiplegenomes_RAST_fbamodel_SEED_model (TheMEMOLab/SalmonMicrobialGenomeAtlas_SMGA): Glyoxylate and dicarboxylate metabolism
Organism: Aliivibrio sp.
9 reactions and 11 genes.
The model file names no subsystems; reactions are grouped by the subsystem or pathway that their identifiers have in BiGG, VMH, KEGG or MetaCyc, so a group may be only a fragment of its pathway.

reaction | equation | compartment | EC | gene rule | PMID
rxn00336_c0: isocitrate glyoxylate lyase succinate forming | Isocitrate → Succinate + Glyoxalate | cytosol_0 | 4.1.3.1 | Aliivibrio_sp._A24_bc68__testmultiplegenomes.RAST.CDS.637 | -
rxn00512_c0: Glycolate:NAD+ oxidoreductase | NADH + Glyoxalate + H+ → NAD + Glycolate | cytosol_0 | 1.1.1.26, 1.1.1.29, 1.1.99.14 | Aliivibrio_sp._A24_bc68__testmultiplegenomes.RAST.CDS.228 | -
rxn00328_c0: 4 hydroxy 2 oxoglutarate glyoxylate lyase pyruvate forming | 4-Hydroxy-2-oxoglutarate ⇌ Pyruvate + Glyoxalate | cytosol_0 | 4.1.3.16, 4.1.3.42 | (Aliivibrio_sp._A24_bc68__testmultiplegenomes.RAST.CDS.2771 or Aliivibrio_sp._A24_bc68__testmultiplegenomes.RAST.CDS.1522 or Aliivibrio_sp._A24_bc68__testmultiplegenomes.RAST.CDS.4095) and (Aliivibrio_sp._A24_bc68__testmultiplegenomes.RAST.CDS.2771 or Aliivibrio_sp._A24_bc68__testmultiplegenomes.RAST.CDS.4095 or Aliivibrio_sp._A24_bc68__testmultiplegenomes.RAST.CDS.1522) | -
rxn00006_c0: hydrogen-peroxide:hydrogen-peroxide oxidoreductase | 2 H2O + O2 → 2 H2O2 | cytosol_0 | 1.11.1.21, 1.11.1.6 | Aliivibrio_sp._A24_bc68__testmultiplegenomes.RAST.CDS.3893 | -
rxn01280_c0: Glycerate NAD plus oxidoreductase | NAD + Glycerate ⇌ NADH + H+ + Tartronate semialdehyde | cytosol_0 | 1.1.1.60 | Aliivibrio_sp._A24_bc68__testmultiplegenomes.RAST.CDS.3683 or Aliivibrio_sp._A24_bc68__testmultiplegenomes.RAST.CDS.3602 | -
rxn01281_c0: Glycerate NADP plus oxidoreductase | NADP + Glycerate ⇌ NADPH + H+ + Tartronate semialdehyde | cytosol_0 | 1.1.1.60 | Aliivibrio_sp._A24_bc68__testmultiplegenomes.RAST.CDS.3602 or Aliivibrio_sp._A24_bc68__testmultiplegenomes.RAST.CDS.3683 | -
rxn00691_c0: 10-Formyltetrahydrofolate amidohydrolase | H2O + 10-Formyltetrahydrofolate → Formate + H+ + Tetrahydrofolate | cytosol_0 | 3.5.1.10 | Aliivibrio_sp._A24_bc68__testmultiplegenomes.RAST.CDS.907 | -
rxn00371_c0: Formate:NAD+ oxidoreductase | NAD + Formate → NADH + CO2 | cytosol_0 | 1.17.1.9, 1.2.1.2 | Aliivibrio_sp._A24_bc68__testmultiplegenomes.RAST.CDS.1379 | -
rxn00980_c0: 2-Phosphoglycolate phosphohydrolase | H2O + 2-Phosphoglycolate → Phosphate + Glycolate | cytosol_0 | 3.1.3.18 | Aliivibrio_sp._A24_bc68__testmultiplegenomes.RAST.CDS.331 | -

Genes: Aliivibrio_sp._A24_bc68__testmultiplegenomes.RAST.CDS.637, Aliivibrio_sp._A24_bc68__testmultiplegenomes.RAST.CDS.228, Aliivibrio_sp._A24_bc68__testmultiplegenomes.RAST.CDS.3893, Aliivibrio_sp._A24_bc68__testmultiplegenomes.RAST.CDS.1379, Aliivibrio_sp._A24_bc68__testmultiplegenomes.RAST.CDS.3683, Aliivibrio_sp._A24_bc68__testmultiplegenomes.RAST.CDS.3602, Aliivibrio_sp._A24_bc68__testmultiplegenomes.RAST.CDS.2771, Aliivibrio_sp._A24_bc68__testmultiplegenomes.RAST.CDS.1522, Aliivibrio_sp._A24_bc68__testmultiplegenomes.RAST.CDS.4095, Aliivibrio_sp._A24_bc68__testmultiplegenomes.RAST.CDS.907, Aliivibrio_sp._A24_bc68__testmultiplegenomes.RAST.CDS.331